Photosynthesis - Oxynema acuminatum
KEGG pathway oac00195
Organism: Oxynema acuminatum (Prokaryotes > Bacteria > Cyanobacteriota > Oxynema)
Genes are placed on KEGG's reference pathway by orthology. The organism may not use every step.
Class: Metabolism > Energy metabolism

Reactions
- Plastoquinol + Oxidized plastocyanin => Plastoquinone + Reduced plastocyanin. Plastoquinol + 2 Oxidized plastocyanin + 2 H+ <=> Plastoquinone + 2 Reduced plastocyanin + 4 H+ (R03817, EC 7.1.1.6). Catalysed by cytochrome b6-f complex iron-sulfur subunit: Oscil6304_4255, Oscil6304_4662, Oscil6304_5889.
- Plastoquinone + H2O => Plastoquinol + Oxygen. 2 H2O + 2 Plastoquinone + 4 hn <=> Oxygen + 2 Plastoquinol (R09503, EC 1.10.3.9). Catalysed by photosystem II P680 reaction center D1 protein: Oscil6304_3571, Oscil6304_4595, Oscil6304_4600, Oscil6304_5520, Oscil6304_5900; photosystem II P680 reaction center D2 protein: Oscil6304_1899, Oscil6304_3044.
- Reduced plastocyanin + Oxidized ferredoxin => Oxidized plastocyanin + Reduced ferredoxin. Reduced plastocyanin + Oxidized ferredoxin + hn <=> Oxidized plastocyanin + Reduced ferredoxin (R09542, EC 1.97.1.12). Catalysed by photosystem I P700 chlorophyll a apoprotein A1: Oscil6304_5820; photosystem I P700 chlorophyll a apoprotein A2: Oscil6304_2607, Oscil6304_5821; photosystem I iron-sulfur center: Oscil6304_3595.

Other genes on the map
- Oscil6304_2489: photosystem II chlorophyll-binding protein CP47 [K02704]
- Oscil6304_3045: photosystem II reaction center protein P6/CP43 [K02705]
- Oscil6304_4128: cytochrome b559, alpha subunit [K02707]
- Oscil6304_4129: cytochrome b559, beta subunit [K02708]
- Oscil6304_4741: Photosystem II 10 kDa phosphoprotein [K02709]
- Oscil6304_5547: Photosystem II reaction centre I protein (PSII 4.8 kDa protein) [K02710]
- Oscil6304_4131: PsbJ [K02711]
- Oscil6304_5655: Photosystem II 4 kDa reaction centre component [K02712]
- Oscil6304_4130: PsbL protein [K02713]
- Oscil6304_1464: photosystem II reaction center protein PsbM [K02714]
- Oscil6304_5396: Manganese-stabilising protein / photosystem II polypeptide [K02716]
- Oscil6304_2623: PsbP [K02717]
- Oscil6304_2490: Photosystem II reaction centre T protein [K02718]
- Oscil6304_3111: Photosystem II 12 kDa extrinsic protein (PsbU) [K02719]
- Oscil6304_2844: cytochrome c-550 [K02720]
- Oscil6304_2845: photosystem II cytochrome PsbV2 [K02720]
- Oscil6304_0006: Photosystem II reaction centre X protein (PsbX) [K02722]
- Oscil6304_5064: Photosystem II protein Y (PsbY) [K02723]
- Oscil6304_5636: photosystem II core protein PsbZ [K02724]
- Oscil6304_3001: photosystem II protein Psb27 [K08902]
- Oscil6304_0701: photosystem II reaction center protein Psb28 [K08903]
- Oscil6304_5390: photosystem II reaction center protein Psb28 [K08904]
- Oscil6304_5502: PsaD [K02692]
- Oscil6304_5301: Photosystem I reaction centre subunit IV / PsaE [K02693]
- Oscil6304_0809: Photosystem I reaction centre subunit III [K02694]
- Oscil6304_2608: photosystem I reaction center subunit VIII [K02696]
- Oscil6304_0810: Photosystem I reaction centre subunit IX / PsaJ [K02697]
- Oscil6304_2069: photosystem I reaction center subunit PsaK [K02698]
- Oscil6304_2609: Photosystem I reaction centre subunit XI [K02699]
- Oscil6304_1968: photosystem I reaction center subunit XII [K02700]
- Oscil6304_4256: Apocytochrome F, C-terminal [K02634]
- Oscil6304_1973: cytochrome b subunit of the bc complex [K02635]
- Oscil6304_1974: cytochrome b6/f complex subunit IV [K02637]
- Oscil6304_1652: Cytochrome B6-F complex subunit 5 [K02640]
- Oscil6304_2147: Cytochrome B6-F complex subunit VI (PetL) [K02642]
- Oscil6304_0294: PetM family of cytochrome b6f complex subunit 7 [K02643]
- Oscil6304_5680: PetN [K03689]
- Oscil6304_1355: ferredoxin, (2Fe-2S) [K02639]
- Oscil6304_2514: ferredoxin, (2Fe-2S) [K02639]
- Oscil6304_4401: ferredoxin, (2Fe-2S) [K02639]
- Oscil6304_0148: Oxidoreductase FAD-binding domain/Oxidoreductase NAD-binding domain/CpcD/allophycocyanin linker domain protein [K02641; EC 1.18.1.2]
- Oscil6304_2847: cytochrome c, mono- and diheme variants family [K08906]
- Oscil6304_3293: cytochrome c, mono- and diheme variants family [K08906]
- Oscil6304_1391: ATP synthase, F1 epsilon subunit [K02114]
- Oscil6304_3779: ATP synthase, F1 epsilon subunit [K02114]
- Oscil6304_3778: ATP synthase F1 subcomplex beta subunit [K02112; EC 7.1.2.2, 7.2.2.1]
- Oscil6304_1193: ATP synthase F1 subcomplex gamma subunit [K02115]
- Oscil6304_1194: ATP synthase F1 subcomplex alpha subunit [K02111; EC 7.1.2.2, 7.2.2.1]
- Oscil6304_1195: ATP synthase F1 subcomplex delta subunit [K02113]
- Oscil6304_1196: ATP synthase, F0 subunit b [K02109]
- Oscil6304_1197: F0F1-type ATP synthase, beta subunit [K02109]
- Oscil6304_1198: ATP synthase F0 subcomplex C subunit [K02110]
- Oscil6304_1200: F0F1-type ATP synthase, alpha subunit [K02108]

Modules complete in this genome
- F-type ATPase, prokaryotes and chloroplasts (M00157)
- Cytochrome b6f complex (M00162)
- Photosystem II (M00161)
- Photosystem I (M00163)
